Organism: Roseovarius albus. Proteins placed by automatic annotation (unreviewed entries).

Sub-pathway: dUMP from dCTP (dUTP route)
Step 2 of 2: dUTP diphosphatase (EC 3.6.1.23). Genes: dut (ROA7450_02076, A0A1X6Z7J5)
  dUTP + H2O = dUMP + diphosphate + H(+) [RHEA:10248]

Pathway: dUMP biosynthesis (pyrimidine metabolism) in Roseovarius albus.
